L-proline degradation into L-glutamate in Acetobacter pomorum

Class: Amino-acid degradation. Proteins placed by automatic annotation (unreviewed entries).

Sub-pathway: L-glutamate from L-proline
Step 2 of 2: L-glutamate gamma-semialdehyde dehydrogenase (EC 1.2.1.88); proline dehydrogenase (EC 1.5.5.2). Genes: putA (CSR02_06930, A0A2G4RCR5)
  L-glutamate 5-semialdehyde + NAD(+) + H2O = L-glutamate + NADH + 2 H(+) [RHEA:30235]
  L-proline + a quinone = (S)-1-pyrroline-5-carboxylate + a quinol + H(+) [RHEA:23784]
